Nitrate reduction (assimilation) in Alcanivorax profundi

Class: Nitrogen metabolism. Proteins placed by automatic annotation (unreviewed entries).

Other members. Genes: D4A39_02680 (A0A418Y2K8)
